Pathway: C5-Branched dibasic acid metabolism - Hahella chejuensis
KEGG pathway hch00660
Organism: Hahella chejuensis (Prokaryotes > Bacteria > other Gammaproteobacteria > Hahella)
The steps and any description are KEGG's general ones. This genome's genes are matched to them by orthology.
Class: Metabolism > Carbohydrate metabolism

Isoleucine biosynthesis, pyruvate => 2-oxobutanoate (module M00535, partly present)
1) Pyruvate => (R)-2-Methylmalate. Reaction R07399. No gene is listed for this step.
2) (R)-2-Methylmalate <=> 2-Methylmaleate. (R)-2-Methylmalate <=> 2-Methylmaleate + H2O (R03896, EC 4.2.1.35). Catalysed by 3-isopropylmalate/(R)-2-methylmalate dehydratase large subunit: leuC (HCH_02428); 3-isopropylmalate/(R)-2-methylmalate dehydratase small subunit: leuD (HCH_02429).
3) 2-Methylmaleate <=> D-erythro-3-Methylmalate. 2-Methylmaleate + H2O <=> D-erythro-3-Methylmalate (R03898, EC 4.2.1.35). Catalysed by 3-isopropylmalate/(R)-2-methylmalate dehydratase large subunit: leuC; 3-isopropylmalate/(R)-2-methylmalate dehydratase small subunit: leuD.
4) D-erythro-3-Methylmalate <=> 2-Oxobutanoate. 2-Oxobutanoate + CO2 + NADH + H+ <=> D-erythro-3-Methylmalate + NAD+ (R00994, EC 1.1.1.85). Catalysed by 3-isopropylmalate dehydrogenase: leuB (HCH_02430).

Further reactions
Pyruvate => (S)-2-Acetolactate. (S)-2-Acetolactate + CO2 <=> 2 Pyruvate (R00226, EC 2.2.1.6). Catalysed by acetolactate synthase I/II/III large subunit: HCH_02178, ilvB1 (HCH_05916), ilvB2 (HCH_06858), HCH_02565, HCH_01399; acetolactate synthase I/III small subunit: ilvN (HCH_05915); acetolactate synthase II small subunit: ilvM (HCH_06859).
Itaconate <=> Itaconyl-CoA. ATP + Itaconate + CoA <=> ADP + Orthophosphate + Itaconyl-CoA (R02404, EC 6.2.1.5). Catalysed by succinyl-CoA synthetase alpha subunit: sucD (HCH_04740); succinyl-CoA synthetase beta subunit: sucC (HCH_04741).
